One subsystem of KBase model GCF_000145295.1, a genome-scale metabolic model of Methanothermobacter marburgensis str. Marburg: 16 reactions.
The model file names no subsystems; reactions are grouped by the subsystem or pathway that their identifiers have in BiGG, VMH, KEGG or MetaCyc, so a group may be only a fragment of its pathway.

reaction | equation | compartment | EC | gene rule | PMID
D-glycero-beta-D-manno-heptose-7-phosphate aldose-ketose-isomerase | Sedoheptulose7-phosphate → D-Glycero-D-manno-heptose7-phosphate | cytosol | 5.3.1.28 | - | -
ATP:D-glycero-beta-D-manno-heptose 7-phosphate 1-phosphotransferase | ATP + D-Glycero-D-manno-heptose7-phosphate → ADP + H+ + D-Glycero-D-manno-heptose1-7-bisphosphate | cytosol | 2.7.1.167 | - | -
D-glycero-beta-D-manno-heptose 1,7-bisphosphate 7-phosphohydrolase | H2O + D-Glycero-D-manno-heptose1-7-bisphosphate → Phosphate + D-Glycero-D-manno-heptose1-phosphate | cytosol | 3.1.3.82 | - | -
ATP:D-glycero-beta-D-manno-heptose 1-phosphate adenylyltransferase | ATP + D-Glycero-D-manno-heptose1-phosphate → PPi + ADP-D-glycero-D-manno-heptose | cytosol | 2.7.7.70 | - | -
ADP-D-glycero-D-manno-heptose 6-epimerase | ADP-D-glycero-D-manno-heptose → ADP-L-glycero-D-manno-heptose | cytosol | 5.1.3.20 | - | -
CTP:3-deoxy-D-manno-octulosonate cytidylyltransferase | CTP + KDO → PPi + H+ + CMP-KDO | cytosol | 2.7.7.38 | - | -
CMP-3-deoxy-D-manno-oct-2-ulosonate:(KDO)-lipid IVA 3-deoxy-D-manno-oct-2-ulosonate transferase | CMP-KDO + KDO-lipid IV(A) → CMP + H+ + kdo2-lipid iva | cytosol | 2.4.99.13 | - | -
Endotoxin Synthesis (lauroyl transferase) | kdo2-lipid iva + Dodecanoyl-ACP → Lauroyl-KDO2-lipid IV(A) + ACP | cytosol | 2.3.1.-, 2.3.1.241 | - | -
Endotoxin Synthesis (myristoyl transferase) | Lauroyl-KDO2-lipid IV(A) + Myristoyl-ACP → kdo2-lipid a + ACP | cytosol | 2.3.1.- | - | -
CMP-3-deoxy-D-manno-oct-2-ulosonate:lipid IVA 3-deoxy-D-manno-oct-2-ulosonate transferase | CMP-KDO + Lipid IV(A) → CMP + H+ + KDO-lipid IV(A) | cytosol | 2.4.99.12 | - | -
(R)-3-Hydroxytetradecanoly-[acyl-carrier-protein]:UDP-N-acetyl-glucosamine 3-O-(3-hydroxytetradecanoyl)transferase | UDP-N-acetylglucosamine + H+ + HMA → UDP-3-O-(beta-hydroxymyristoyl)-N-acetylglucosamine + ACP | cytosol | 2.3.1.129 | - | -
UDP-3-O-[(3R)-3-hydroxymyristoyl]-N-acetylglucosamine amidohydrolase | H2O + UDP-3-O-(beta-hydroxymyristoyl)-N-acetylglucosamine → Acetate + UDP-3-O-(beta-hydroxymyristoyl)-D-glucosamine | cytosol | 3.5.1.108 | - | -
(3R)-3-hydroxymyristoyl-[acyl-carrier protein]:UDP-3-O-[(3R)-3-hydroxymyristoyl]-alpha-D-glucosamine N-acetyltransferase | UDP-3-O-(beta-hydroxymyristoyl)-D-glucosamine + HMA → UDP-2,3-bis(3-hydroxytetradecanoyl)glucosamine + ACP | cytosol | 2.3.1.191 | - | -
UDP-2,3-bis(3-hydroxytetradecanoyl)glucosamine:2,3-bis-(3-hydroxytetradecanoyl)-alpha-D-glucosaminyl-1-phosphate 2,3-bis(3-hydroxytetradecanoyl)-glucosaminyltransferase | UDP-2,3-bis(3-hydroxytetradecanoyl)glucosamine + Lipid X → UDP + Lipid A disaccharide | cytosol | 2.4.1.182 | - | -
ATP:2,3,2',3'-tetrakis(3-hydroxytetradecanoyl)-D-glucosaminyl-beta-D-1,6-glucosaminyl-alpha-phosphate 4-O'-phosphotransferase | ATP + Lipid A disaccharide → ADP + H+ + Lipid IV(A) | cytosol | 2.7.1.130 | - | -
UDP-2,3-bis[(3R)-3-hydroxymyristoyl]-alpha-D-glucosamine 2,3-bis[(3R)-3-hydroxymyristoyl]-beta-D-glucosaminyl 1-phosphate phosphohydrolase | H2O + UDP-2,3-bis(3-hydroxytetradecanoyl)glucosamine → 2 H+ + UMP + Lipid X | cytosol | 3.6.1.54 | - | -

Subsystem: Lipopolysaccharide biosynthesis